Path2Models BMID000000140930: Sulfur metabolism
Organism: Volvox carteri f. nagariensis
12 reactions and 12 genes.
The model assigns no subsystems; reactions are grouped by the KEGG pathway of their KEGG reaction, so a group may be only a fragment of its pathway. Arrows are two-way because the pipeline did not curate directions.

1. O3-acetyl-L-serine:hydrogen-sulfide 2-amino-2-carboxyethyltransferase, EC 2.5.1.47, 2.5.1.49, 2.5.1.65, 4.2.99.8
   acetate + L-cysteine zwitterion <=> O-acetyl-L-serine zwitterion + hydrogen sulfide  (intracellular)
   Genes: VOLCADRAFT_108440 or VOLCADRAFT_58530 or VOLCADRAFT_79370 or VOLCADRAFT_89892

2. acetyl-CoA:L-serine O-acetyltransferase, EC 2.3.1.30
   CoA + O-acetyl-L-serine zwitterion <=> acetyl-CoA(4-) + L-serine  (intracellular)
   Genes: VOLCADRAFT_74427

3. O4-succinyl-L-homoserine:hydrogen sulfide S-(3-amino-3-carboxypropyl)transferase, EC 2.5.1.-, 2.5.1.48, 4.2.99.9
   O-succinyl-L-homoserinate(1-) + hydrogen sulfide <=> homocysteine zwitterion + succinate(2-)  (intracellular)
   Genes: VOLCADRAFT_75793

4. Hydrogen-sulfide:ferredoxin oxidoreductase, EC 1.8.7.1
   8 H(+) + 3 reduced ferredoxin + HSO(3)(-) <=> 3 oxidized ferredoxin + 3 H2O + hydrogen sulfide  (intracellular)
   Genes: VOLCADRAFT_104014 or VOLCADRAFT_86939

5. hydrogen-sulfide:NADP+ oxidoreductase, EC 1.8.1.2, 1.8.2.2
   3 H2O + 3 NADP(+) + hydrogen sulfide <=> 3 H(+) + 3 NADPH + HSO(3)(-)  (intracellular)
   Genes: VOLCADRAFT_86939 or VOLCADRAFT_104014

6. Sulfite:oxygen oxidoreductase, EC 1.8.3.1
   H2O + dioxygen + HSO(3)(-) <=> H(+) + hydrogen peroxide + sulfate  (intracellular)
   Genes: VOLCADRAFT_81306

7. ATP:sulfate adenylyltransferase, EC 2.7.7.4
   H(+) + ATP + sulfate <=> diphosphate(3-) + adenosine 5'-phosphosulfate  (intracellular)
   Genes: VOLCADRAFT_81084 or VOLCADRAFT_90775

8. 3'-Phospho-5'-adenylyl sulfate 3'-phosphohydrolase, EC 3.1.3.7
   H2O + 3'-phosphoadenosine-5'-phosphosulfate <=> adenosine 5'-phosphosulfate + phosphate  (intracellular)
   Genes: VOLCADRAFT_65837

9. ATP:adenylylsulfate 3'-phosphotransferase, EC 2.7.1.25
   H(+) + 3'-phosphoadenosine-5'-phosphosulfate + ADP <=> adenosine 5'-phosphosulfate + ATP  (intracellular)
   Genes: VOLCADRAFT_65837

10. ADP:sulfate adenylyltransferase, EC 2.7.7.5
   H(+) + sulfate + ADP <=> adenosine 5'-phosphosulfate + phosphate  (intracellular)
   Genes: VOLCADRAFT_81084 or VOLCADRAFT_90775

11. Adenylylsulfate sulfohydrolase, EC 3.6.2.1
   H2O + adenosine 5'-phosphosulfate <=> 2 H(+) + AMP + sulfate  (intracellular)
   Genes: VOLCADRAFT_81084 or VOLCADRAFT_90775

12. hydrogen-sulfide:acceptor oxidoreductase, EC 1.8.99.1
   3 H2O + hydrogen sulfide + an oxidized electron acceptor <=> 6 H(+) + AH2 + HSO(3)(-)  (intracellular)
   Genes: VOLCADRAFT_104014 or VOLCADRAFT_86939

Genes: VOLCADRAFT_81084, VOLCADRAFT_90775, VOLCADRAFT_75793, VOLCADRAFT_108440, VOLCADRAFT_58530, VOLCADRAFT_79370, VOLCADRAFT_89892, VOLCADRAFT_74427, VOLCADRAFT_65837, VOLCADRAFT_104014, VOLCADRAFT_86939, VOLCADRAFT_81306